Pyruvate oxidation in Salinarchaeum Harcht-Bsk1

Genome GCF_000403645.1 (Euryarchaeota); 6 of 10 orthologous groups present.

- AcoB, Pyruvate/2-oxoglutarate/acetoin dehydrogenase complex, dehydrogenase (E1) component, beta subunit (COG0022; EC 1.2.4.1): L593_RS09405 (WP_020446728.1, 360 aa)
  N(6)-[(R)-lipoyl]-L-lysyl-[protein] + pyruvate + H(+) = N(6)-[(R)-S(8)-acetyldihydrolipoyl]-L-lysyl-[protein] + CO2
- AceF, Pyruvate/2-oxoglutarate dehydrogenase complex, dihydrolipoamide acyltransferase (E2) component (COG0508; EC 2.3.1.12): L593_RS08470 (WP_020446541.1, 263 aa), L593_RS09410 (WP_020446729.1, 575 aa)
  N(6)-[(R)-dihydrolipoyl]-L-lysyl-[protein] + acetyl-CoA = N(6)-[(R)-S(8)-acetyldihydrolipoyl]-L-lysyl-[protein] + CoA
- PorA, Pyruvate:ferredoxin oxidoreductase or related 2-oxoacid:ferredoxin oxidoreductase, alpha subunit (COG0674; EC 1.2.7.1): L593_RS02635 (WP_020445371.1, 585 aa), L593_RS13260 (WP_020447483.1, 629 aa)
  2 oxidized [2Fe-2S]-[ferredoxin] + pyruvate + CoA = 2 reduced [2Fe-2S]-[ferredoxin] + acetyl-CoA + CO2 + H(+)
- PorB, Pyruvate:ferredoxin oxidoreductase or related 2-oxoacid:ferredoxin oxidoreductase, beta subunit (COG1013; EC 1.2.7.1): L593_RS02630 (WP_020445370.1, 287 aa), L593_RS13255 (WP_020447482.1, 310 aa)
  2 oxidized [2Fe-2S]-[ferredoxin] + pyruvate + CoA = 2 reduced [2Fe-2S]-[ferredoxin] + acetyl-CoA + CO2 + H(+)
- PorG, Pyruvate:ferredoxin oxidoreductase or related 2-oxoacid:ferredoxin oxidoreductase, gamma subunit (COG1014; EC 1.2.7.1): L593_RS02635 (WP_020445371.1, 585 aa), L593_RS13260 (WP_020447483.1, 629 aa)
  2 oxidized [2Fe-2S]-[ferredoxin] + pyruvate + CoA = 2 reduced [2Fe-2S]-[ferredoxin] + acetyl-CoA + CO2 + H(+)
- AcoA, TPP-dependent pyruvate or acetoin dehydrogenase subunit alpha (COG1071; EC 1.2.4.1): L593_RS02330 (WP_020445309.1, 378 aa), L593_RS09400 (WP_020446727.1, 380 aa)
  N(6)-[(R)-lipoyl]-L-lysyl-[protein] + pyruvate + H(+) = N(6)-[(R)-S(8)-acetyldihydrolipoyl]-L-lysyl-[protein] + CO2
Not found in this genome: PorD (COG1144), PflD (COG1882), AceE (COG2609), PDC1 (COG3961)
